# Amino acid metabolism > degradation > lysine > D-2-hydroxyglutarate synthase

Organism: Amborella trichopoda
Source: MapMan bin assignment (PLAZA 5.0)

Genes assigned to this bin (1):
- ATR1120G161

Identifier: 4.2.4.3
Parent bin: Amino acid metabolism > degradation > lysine
